Lipid IV(A) biosynthesis in Microbulbifer rhizosphaerae

Class: Glycolipid biosynthesis. Proteins placed by automatic annotation (unreviewed entries).

Sub-pathway: lipid IV(A) from (3R)-3-hydroxytetradecanoyl-[acyl-carrier-protein] and UDP-N-acetyl-alpha-D-glucosamine
Step 1 of 6: acyl-[acyl-carrier-protein]--UDP-N-acetylglucosamine O-acyltransferase (EC 2.3.1.129). Genes: lpxA (FHS09_001055, A0A7W4W9P0)
  a (3R)-hydroxyacyl-[ACP] + UDP-N-acetyl-alpha-D-glucosamine = a UDP-3-O-[(3R)-3-hydroxyacyl]-N-acetyl-alpha-D-glucosamine + holo-[ACP] [RHEA:67812]
Step 2 of 6: UDP-3-O-acyl-N-acetylglucosamine deacetylase (EC 3.5.1.108). Genes: lpxC (FHS09_000214, A0A7W4Z754)
  a UDP-3-O-[(3R)-3-hydroxyacyl]-N-acetyl-alpha-D-glucosamine + H2O = a UDP-3-O-[(3R)-3-hydroxyacyl]-alpha-D-glucosamine + acetate [RHEA:67816]
Step 4 of 6: UDP-2,3-diacylglucosamine diphosphatase (EC 3.6.1.54). Genes: lpxH (FHS09_004068, A0A7W4WFD8)
  UDP-2-N,3-O-bis[(3R)-3-hydroxytetradecanoyl]-alpha-D-glucosamine + H2O = 2-N,3-O-bis[(3R)-3-hydroxytetradecanoyl]-alpha-D-glucosaminyl 1-phosphate + UMP + 2 H(+) [RHEA:25213]
Step 6 of 6: tetraacyldisaccharide 4'-kinase (EC 2.7.1.130). Genes: lpxK (FHS09_002212, A0A7W4ZAI8)
  a lipid A disaccharide + ATP = a lipid IVA + ADP + H(+) [RHEA:67840]
